Pathway: Methane metabolism - Nocardioides baekrokdamisoli
KEGG pathway nbe00680
Organism: Nocardioides baekrokdamisoli (Prokaryotes > Bacteria > Actinomycetota > Nocardioides)
Projected from a reference pathway through KEGG orthologs, so not all of it need apply to this organism.
Only part of this genome's gene assignments is listed here.
Class: Metabolism > Energy metabolism

Serine biosynthesis, glycerate-3P => serine (module M00020, complete in this genome)
1. 3-Phospho-D-glycerate => 3-Phosphonooxypyruvate. 3-Phospho-D-glycerate + NAD+ <=> 3-Phosphonooxypyruvate + NADH + H+ (R01513, EC 1.1.1.95). Catalysed by D-3-phosphoglycerate dehydrogenase / 2-oxoglutarate reductase: serA (Back2_12890).
2. 3-Phosphonooxypyruvate => O-Phospho-L-serine. O-Phospho-L-serine + 2-Oxoglutarate <=> 3-Phosphonooxypyruvate + L-Glutamate (R04173, EC 2.6.1.52). Catalysed by phosphoserine aminotransferase: serC (Back2_12300).
3. O-Phospho-L-serine => L-Serine. O-Phospho-L-serine + H2O <=> L-Serine + Orthophosphate (R00582, EC 3.1.3.3). Catalysed by phosphoserine phosphatase: Back2_01970.

F420 biosynthesis, archaea (module M00378, partly present)
1. 5-Amino-6-(1-D-ribitylamino)uracil => 5-Amino-5-(4-hydroxybenzyl)-6-(D-ribitylimino)-5,6-dihydrouracil. 5-Amino-6-(1-D-ribitylamino)uracil + L-Tyrosine + S-Adenosyl-L-methionine <=> 5-Amino-5-(4-hydroxybenzyl)-6-(D-ribitylimino)-5,6-dihydrouracil + Iminoglycine + L-Methionine + 5'-Deoxyadenosine (R12161, EC 2.5.1.147). Catalysed by FO synthase: fbiC (Back2_26860).
2. 5-Amino-5-(4-hydroxybenzyl)-6-(D-ribitylimino)-5,6-dihydrouracil => 7,8-Didemethyl-8-hydroxy-5-deazariboflavin. 5-Amino-5-(4-hydroxybenzyl)-6-(D-ribitylimino)-5,6-dihydrouracil + S-Adenosyl-L-methionine <=> 7,8-Didemethyl-8-hydroxy-5-deazariboflavin + Ammonia + L-Methionine + 5'-Deoxyadenosine (R12162, EC 4.3.1.32). Catalysed by FO synthase: fbiC.
3. New starting compound: (2S)-2-Phospholactate => (2S)-Lactyl-2-diphospho-5'-guanosine. (2S)-2-Phospholactate + GTP <=> (2S)-Lactyl-2-diphospho-5'-guanosine + Diphosphate (R09397, EC 2.7.7.68). Catalysed by 2-phospho-L-lactate/phosphoenolpyruvate guanylyltransferase: cofC (Back2_26840).
4. (2S)-Lactyl-2-diphospho-5'-guanosine + 7,8-Didemethyl-8-hydroxy-5-deazariboflavin => Coenzyme F420-0. 7,8-Didemethyl-8-hydroxy-5-deazariboflavin + (2S)-Lactyl-2-diphospho-5'-guanosine <=> Coenzyme F420-0 + GMP (R09398, EC 2.7.8.28). Catalysed by LPPG:FO 2-phospho-L-lactate transferase: cofD (Back2_26820).
5. Coenzyme F420-0 => Coenzyme F420-1. Coenzyme F420-0 + GTP + L-Glutamate <=> Coenzyme F420-1 + GDP + Orthophosphate (R09399, EC 6.3.2.31). Catalysed by coenzyme F420-0:L-glutamate ligase / coenzyme F420-1:gamma-L-glutamate ligase: Back2_26830.
6. Coenzyme F420-1 => Coenzyme F420. Coenzyme F420-1 + GTP + L-Glutamate <=> Coenzyme F420 + GDP + Orthophosphate (R09400, EC 6.3.2.34). Catalysed by coenzyme F420-0:L-glutamate ligase / coenzyme F420-1:gamma-L-glutamate ligase: Back2_26830.

Further reactions
* Glycine => L-Serine. 5,10-Methylenetetrahydrofolate + Glycine + H2O <=> Tetrahydrofolate + L-Serine (R00945, EC 2.1.2.1). Catalysed by glycine hydroxymethyltransferase: glyA_1 (Back2_00950), glyA_2 (Back2_01410).
* 2-Phospho-D-glycerate <=> Phosphoenolpyruvate. 2-Phospho-D-glycerate <=> Phosphoenolpyruvate + H2O (R00658, EC 4.2.1.11). Catalysed by enolase 1/2/3: eno_1 (Back2_18410), eno_2 (Back2_22720).
* L-Malyl-CoA => Glyoxylate. L-Malyl-CoA <=> Acetyl-CoA + Glyoxylate (R00473, EC 4.1.3.24). Catalysed by malyl-CoA/(S)-citramalyl-CoA lyase: citE_1 (Back2_15770).
* Acetate <=> Acetyl-CoA. ATP + Acetate + CoA <=> AMP + Diphosphate + Acetyl-CoA (R00235, EC 6.2.1.1). Catalysed by acetyl-CoA synthetase: acsA (Back2_19810).
* Glycerone phosphate <=> D-Fructose 1,6-bisphosphate. D-Fructose 1,6-bisphosphate <=> Glycerone phosphate + D-Glyceraldehyde 3-phosphate (R01068, EC 4.1.2.13). Catalysed by fructose-bisphosphate aldolase, class II: fbaA (Back2_15490).
* D-Fructose 1,6-bisphosphate => D-Fructose 6-phosphate. D-Fructose 1,6-bisphosphate + H2O <=> D-Fructose 6-phosphate + Orthophosphate (R00762, EC 3.1.3.11). Catalysed by fructose-1,6-bisphosphatase II: Back2_11220.
* L-Serine => 5,10-Methylenetetrahydromethanopterin. L-Serine + 5,6,7,8-Tetrahydromethanopterin <=> 5,10-Methylenetetrahydromethanopterin + Glycine + H2O (R09099, EC 2.1.2.1). Catalysed by glycine hydroxymethyltransferase: glyA_1, glyA_2.
* 2-Phospho-D-glycerate <=> 3-Phospho-D-glycerate (R01518, EC 5.4.2.11). Catalysed by 2,3-bisphosphoglycerate-dependent phosphoglycerate mutase: gpm_2 (Back2_13250); 2,3-bisphosphoglycerate-dependent phosphoglycerate mutase: gpmB (Back2_04840).
* Phosphoenolpyruvate => Enolpyruvoyl-2-diphospho-5'-guanosine. Phosphoenolpyruvate + GTP <=> Enolpyruvoyl-2-diphospho-5'-guanosine + Diphosphate (R12646, EC 2.7.7.105). Catalysed by 2-phospho-L-lactate/phosphoenolpyruvate guanylyltransferase: cofC.
* Enolpyruvoyl-2-diphospho-5'-guanosine + 7,8-Didemethyl-8-hydroxy-5-deazariboflavin => Dehydro coenzyme F420-0. Enolpyruvoyl-2-diphospho-5'-guanosine + 7,8-Didemethyl-8-hydroxy-5-deazariboflavin <=> GMP + Dehydro coenzyme F420-0 (R12648, EC 2.7.8.28). Catalysed by LPPG:FO 2-phospho-L-lactate transferase: cofD.
* Formaldehyde => Formate. Formaldehyde + NAD+ + H2O <=> Formate + NADH + H+ (R00604, EC 1.2.1.46). Catalysed by glutathione-independent formaldehyde dehydrogenase: fdh (Back2_00910).

Modules complete in this genome
* Serine biosynthesis, glycerate-3P => serine (M00020)
